# Exopolysaccharide biosynthesis - Pelolinea submarina
KEGG pathway psub00543
Organism: Pelolinea submarina (Prokaryotes > Bacteria > Chloroflexota > Pelolinea)
Projected from a reference pathway through KEGG orthologs, so not all of it need apply to this organism.
Class: Metabolism > Glycan biosynthesis and metabolism

[Genes]
  Pelsub_P0069: serine O-acetyltransferase [K00640; EC 2.3.1.30]
  Pelsub_P0026: alginate O-acetyltransferase complex protein AlgI [K19294]
